RNA processing > organelle machinery > RNA modification > C-to-U RNA editing > PPR-type RNA editing factor activities > RNA editing factor (OTP82)
Lupinus albus, MapMan bin assignment (PLAZA 5.0)

Identifier: 16.11.3.3.4.52
Parent bin: RNA processing > organelle machinery > RNA modification > C-to-U RNA editing > PPR-type RNA editing factor activities

Genes assigned to this bin (1):
- Lalb_Chr13g0301991
